One subsystem of Lactobacillus melliventris strain Hma8 (Tjmoutinho/Lactobacillus), a genome-scale metabolic model of Lactobacillus melliventris: 8 reactions and 5 genes.
The model file names no subsystems; reactions are grouped by the subsystem or pathway that their identifiers have in BiGG, VMH, KEGG or MetaCyc, so a group may be only a fragment of its pathway.

reaction | equation | compartment | EC | gene rule | PMID
5,10-methylenetetrahydrofolate:NADP+ oxidoreductase | NADP + 5-10-Methylenetetrahydrofolate ⇌ NADPH + 5-10-Methenyltetrahydrofolate | cytosol | 1.5.1.5 | 1218507_._3_._peg_._1341 and 1218507_._3_._peg_._1341 | -
5,10-Methenyltetrahydrofolate 5-hydrolase(decyclizing) | H2O + 5-10-Methenyltetrahydrofolate ⇌ H+ + 10-Formyltetrahydrofolate | cytosol | 3.5.4.9 | 1218507_._3_._peg_._1069 or (1218507_._3_._peg_._1341 and 1218507_._3_._peg_._1341) | -
Formate:tetrahydrofolate ligase (ADP-forming) | ATP + Formate + Tetrahydrofolate ⇌ ADP + Phosphate + 10-Formyltetrahydrofolate | cytosol | 6.3.4.3 | 1218507_._3_._peg_._1069 | -
5-Formyltetrahydrofolate:L-glutamate N-formiminotransferase | L-Glutamate + 5-Formyltetrahydrofolate ⇌ H+ + Tetrahydrofolate + N-Formyl-L-glutamate | cytosol | 2.1.2.5 | 1218507_._3_._peg_._1330 | -
5,6,7,8-Tetrahydrofolate:NADP+ oxidoreductase | NADP + Tetrahydrofolate ⇌ NADPH + H+ + Dihydrofolate | cytosol | 1.5.1.3 | 1218507_._3_._peg_._1169 | -
Dihydrofolate:NADP+ oxidoreductase | NADP + Dihydrofolate ⇌ NADPH + H+ + Folate | cytosol | 1.5.1.3 | 1218507_._3_._peg_._1169 | -
5-Formyltetrahydrofolate cyclo-ligase (ADP-forming) | ATP + 5-Formyltetrahydrofolate → ADP + Phosphate + 5-10-Methenyltetrahydrofolate | cytosol | 6.3.3.2 | 1218507_._3_._peg_._1373 | -
5-methyltetrahydrofolate:NADP+ oxidoreductase | NADPH + H+ + 5-10-Methylenetetrahydrofolate → NADP + 5-Methyltetrahydrofolate | cytosol | 1.5.1.20 | - | -

Subsystem: One carbon pool by folate